One subsystem of EMBL GEMs Chryseobacterium aquaticum KCTC 12483, a genome-scale metabolic model of Chryseobacterium aquaticum KCTC 12483: 20 reactions and 20 genes.
The model file names no subsystems; reactions are grouped by the subsystem or pathway that their identifiers have in BiGG, VMH, KEGG or MetaCyc, so a group may be only a fragment of its pathway.

reaction | equation | compartment | EC | gene rule | PMID
3-deoxy-D-arabino-heptulosonate 7-phosphate synthetase | D-Erythrose 4-phosphate + H2O + Phosphoenolpyruvate -> 2-Dehydro-3-deoxy-D-arabino-heptonate 7-phosphate + Phosphate | cytosol | 2.5.1.54 | WP_056014128.1 | -
3-dehydroquinate synthase | 2-Dehydro-3-deoxy-D-arabino-heptonate 7-phosphate -> 3-Dehydroquinate + Phosphate | cytosol | 4.2.3.4 | WP_050379159.1 or WP_056014309.1 | -
3-dehydroquinate dehydratase, irreversible | 3-Dehydroquinate -> 3-Dehydroshikimate + H2O | cytosol | 4.2.1.10 | WP_056012073.1 | -
Shikimate dehydrogenase | 3-Dehydroshikimate + H+ + Nicotinamide adenine dinucleotide phosphate - reduced <-> Nicotinamide adenine dinucleotide phosphate + Shikimate | cytosol | 1.1.1.282 | WP_056016032.1 | -
Shikimate kinase | ATP + Shikimate -> ADP + H+ + Shikimate 5-phosphate | cytosol | 2.7.1.71 | WP_050379159.1 | -
3-phosphoshikimate 1-carboxyvinyltransferase | Phosphoenolpyruvate + Shikimate 5-phosphate <-> 5-O-(1-Carboxyvinyl)-3-phosphoshikimate + Phosphate | cytosol | 2.5.1.19 | WP_056017523.1 | -
Chorismate synthase | 5-O-(1-Carboxyvinyl)-3-phosphoshikimate -> Chorismate + Phosphate | cytosol | 4.2.3.5 | WP_056012630.1 | -
Anthranilate synthase | Chorismate + L-Glutamine -> Anthranilate + L-Glutamate + H+ + Pyruvate | cytosol | 4.1.3.27 | WP_056012249.1 or WP_056015699.1 or WP_056015702.1 or (WP_056015699.1 and WP_056015702.1) | -
Anthranilate phosphoribosyltransferase | Anthranilate + 5-Phospho-alpha-D-ribose 1-diphosphate -> Diphosphate + N-(5-Phospho-D-ribosyl)anthranilate | cytosol | 2.4.2.18 | WP_056015693.1 or WP_056015699.1 or WP_056015702.1 | -
Phosphoribosylanthranilate isomerase (irreversible) | N-(5-Phospho-D-ribosyl)anthranilate -> 1-(2-Carboxyphenylamino)-1-deoxy-D-ribulose 5-phosphate | cytosol | 5.3.1.24 | WP_056015687.1 | -
Indole-3-glycerol-phosphate synthase | 1-(2-Carboxyphenylamino)-1-deoxy-D-ribulose 5-phosphate + H+ -> C'-(3-Indolyl)-glycerol 3-phosphate + CO2 + H2O | cytosol | 4.1.1.48 | WP_056015687.1 or WP_056015690.1 | -
Tryptophan synthase (indoleglycerol phosphate) | C'-(3-Indolyl)-glycerol 3-phosphate + L-Serine -> Glyceraldehyde 3-phosphate + H2O + L-Tryptophan | cytosol | 4.2.1.20 | WP_056015682.1 or (WP_056015682.1 and WP_056015684.1) | -
Tryptophan synthase (indoleglycerol phosphate) | C'-(3-Indolyl)-glycerol 3-phosphate -> Glyceraldehyde 3-phosphate + Indole | cytosol | 4.2.1.20 | WP_056015682.1 | -
Tryptophan synthase (indole) | Indole + L-Serine -> H2O + L-Tryptophan | cytosol | 4.2.1.20 | WP_056015684.1 | -
Phenylalanine transaminase | 2-Oxoglutarate + L-Phenylalanine <-> L-Glutamate + Phenylpyruvate | cytosol | 2.6.1.9 | WP_056014058.1 or WP_056014465.1 | -
Tyrosine transaminase | 2-Oxoglutarate + L-Tyrosine <-> 3-(4-Hydroxyphenyl)pyruvate + L-Glutamate | cytosol | 2.6.1.1, 2.6.1.5, 2.6.1.57 | WP_056014058.1 or WP_056014465.1 | -
Indolepyruvate ferredoxin oxidoreductase (phenylpyvurate) | Coenzyme A + Phenylpyruvate + Ferredoxin (oxidized form 4:2) <-> CO2 + H+ + Phenylacetyl-CoA + Ferredoxin (reduced form 4:2) | cytosol | - | - | -
Chorismate mutase | Chorismate -> Prephenate | cytosol | 5.4.99.5 | WP_056014128.1 | -
Prephenate dehydrogenase | Nicotinamide adenine dinucleotide + Prephenate -> 3-(4-Hydroxyphenyl)pyruvate + CO2 + Nicotinamide adenine dinucleotide - reduced | cytosol | 1.3.1.12 | WP_056013007.1 or WP_056015853.1 | -
Prephenate dehydratase | H+ + Prephenate -> CO2 + H2O + Phenylpyruvate | cytosol | 4.2.1.91 | WP_056013637.1 | -

Subsystem: Tyrosine, Tryptophan, and Phenylalanine Metabolism